Organism: Pisum sativum
Source: MapMan bin assignment (PLAZA 5.0)

Genes assigned to this bin (1):
- Psat5g137200

MapMan bin: RNA processing > organelle machinery > RNA modification > tRNA modification > GTPase (TrmE)
Identifier: 16.11.3.1.2
Parent bin: RNA processing > organelle machinery > RNA modification > tRNA modification
